MapMan bin: Amino acid metabolism > degradation > gamma-aminobutyrate (GABA) > gamma-hydroxybutyrate formation > bifunctional gamma-hydroxybutyrate dehydrogenase and glyoxylate reductase
Species: Trifolium pratense
Database: MapMan bin assignment (PLAZA 5.0)
Identifier: 4.2.2.3.1
Parent bin: Amino acid metabolism > degradation > gamma-aminobutyrate (GABA) > gamma-hydroxybutyrate formation

Genes assigned to this bin (2):
- TPR.G5146
- TPR.G6595
